One subsystem of 2016505.3 (emmamglass/ProbioticsAndWomensHealth), a genome-scale metabolic model of Parenemella sanctibonifatiensis: 32 reactions and 14 genes.
The model file names no subsystems; reactions are grouped by the subsystem or pathway that their identifiers have in BiGG, VMH, KEGG or MetaCyc, so a group may be only a fragment of its pathway.
Gene identifiers with a prefix, such as lse:F1C12_02755, appear to be sequence matches in KEGG and can belong to other species.

1. (3R)-3-Hydroxypalmitoyl-[acyl-carrier-protein]:NADP+ oxidoreductase, EC 1.1.1.100, 2.3.1.85, 2.3.1.86
   R-3-hydroxypalmitoyl-acyl-carrierprotein- + NADP + 2 H+ <-> 3-oxohexadecanoyl-acp + NADPH  (cytosol)
   Genes: lse:F1C12_02755 or hyh:D3Y59_07045 or cga:Celgi_2688 or css:Cst_c00430 or cdq:BOQ54_03570 or ars:ADJ73_02170

2. 3-oxoacyl-[acyl-carrier-protein] synthase, EC 2.3.1.179, 2.3.1.180, 2.3.1.41
   Myristoyl-ACP + Malonyl-acyl-carrierprotein- <-> CO2 + 3-oxohexadecanoyl-acp + ACP  (cytosol)
   Genes: tfa:BW733_00255

3. 3-oxo-hexanoyl-[acyl-carrier protein] synthase, EC 2.3.1.179, 2.3.1.180, 2.3.1.41
   Butyryl-ACP + Malonyl-acyl-carrierprotein- <-> ACP + CO2 + 3-Oxohexanoyl-[acp]  (cytosol)
   Genes: tfa:BW733_00255

4. 3-Hydroxyhexanoyl-[Acyl-Carrier Protein] Reductase, EC 1.1.1.100, 2.3.1.85, 2.3.1.86
   D-3-Hydroxyhexanoyl-[acp] + NADP <-> 3-Oxohexanoyl-[acp] + NADPH  (cytosol)
   Genes: lse:F1C12_02755 or hyh:D3Y59_07045 or cga:Celgi_2688 or css:Cst_c00430 or cdq:BOQ54_03570 or ars:ADJ73_02170

5. 3-oxo-decanoyl-[acyl-carrier protein] synthase, EC 2.3.1.179, 2.3.1.180, 2.3.1.41
   Octanoyl-ACP + Malonyl-acyl-carrierprotein- <-> CO2 + 3-oxodecanoyl-acp + ACP  (cytosol)
   Genes: tfa:BW733_00255

6. (3R)-3-Hydroxydecanoyl-[acyl-carrier-protein]:NADP+ oxidoreductase, EC 1.1.1.100, 2.3.1.85, 2.3.1.86
   (R)-3-Hydroxydecanoyl-[acyl-carrier protein] + NADP <-> 3-oxodecanoyl-acp + NADPH + H+  (cytosol)
   Genes: lse:F1C12_02755 or hyh:D3Y59_07045 or cga:Celgi_2688 or css:Cst_c00430 or cdq:BOQ54_03570 or ars:ADJ73_02170

7. Beta-Ketoacyl-Acp Synthetase, EC 2.3.1.179, 2.3.1.180, 2.3.1.41
   Dodecanoyl-ACP + Malonyl-acyl-carrierprotein- <-> CO2 + 3-oxotetradecanoyl-acp + ACP  (cytosol)
   Genes: tfa:BW733_00255

8. 3-Oxo-Meristoyl-[Acyl-Carrier Protein] Reductase, EC 1.1.1.100, 2.3.1.85, 2.3.1.86
   HMA + NADP <-> 3-oxotetradecanoyl-acp + NADPH  (cytosol)
   Genes: lse:F1C12_02755 or hyh:D3Y59_07045 or cga:Celgi_2688 or css:Cst_c00430 or cdq:BOQ54_03570 or ars:ADJ73_02170

9. 3-oxo-octanoyl-[acyl-carrier protein] synthase, EC 2.3.1.179, 2.3.1.180, 2.3.1.41
   Hexanoyl-ACP + H+ + Malonyl-acyl-carrierprotein- <-> CO2 + 3-oxooctanoyl-acp + ACP  (cytosol)
   Genes: tfa:BW733_00255

10. (3R)-3-Hydroxyoctanoyl-[acyl-carrier-protein]:NADP+ oxidoreductase, EC 1.1.1.100, 2.3.1.85, 2.3.1.86
   (R)-3-Hydroxyoctanoyl-[acyl-carrier protein] + NADP <-> 3-oxooctanoyl-acp + NADPH + H+  (cytosol)
   Genes: lse:F1C12_02755 or hyh:D3Y59_07045 or cga:Celgi_2688 or css:Cst_c00430 or cdq:BOQ54_03570 or ars:ADJ73_02170

11. Acetoacetyl-[Acyl-Carrier Protein] Synthase, EC 2.3.1.179, 2.3.1.180, 2.3.1.41
   Acetyl-ACP + Malonyl-acyl-carrierprotein- <-> CO2 + Acetoacetyl-ACP + ACP  (cytosol)
   Genes: tfa:BW733_00255

12. (3R)-3-Hydroxybutanoyl-[acyl-carrier protein]:NADP+ oxidoreductase, EC 1.1.1.100, 2.3.1.85, 2.3.1.86
   (R)-3-Hydroxybutanoyl-[acyl-carrier protein] + NADP <-> Acetoacetyl-ACP + NADPH  (cytosol)
   Genes: lse:F1C12_02755 or hyh:D3Y59_07045 or cga:Celgi_2688 or css:Cst_c00430 or cdq:BOQ54_03570 or ars:ADJ73_02170

13. 3-oxo-dodecanoyl-[acyl-carrier protein] synthase, EC 2.3.1.179, 2.3.1.180, 2.3.1.41
   Decanoyl-ACP + Malonyl-acyl-carrierprotein- <-> CO2 + 3-oxododecanoyl-acp + ACP  (cytosol)
   Genes: tfa:BW733_00255

14. 3-Oxo-Dodecanoyl-[Acyl-Carrier Protein] Reductase, EC 1.1.1.100, 2.3.1.85, 2.3.1.86
   D-3-Hydroxydodecanoyl-[acp] + NADP <-> 3-oxododecanoyl-acp + NADPH  (cytosol)
   Genes: lse:F1C12_02755 or hyh:D3Y59_07045 or cga:Celgi_2688 or css:Cst_c00430 or cdq:BOQ54_03570 or ars:ADJ73_02170

15. 3-Oxoacyl-[Acyl-Carrier-Protein] Synthase Homolog, EC 2.3.1.-, 2.3.1.179, 2.3.1.41
   hexadecanoyl-acp + H+ + Malonyl-acyl-carrierprotein- <-> 3-Oxostearoyl-[acp] + CO2 + ACP  (cytosol)
   Genes: tfa:BW733_00255

16. FabD, EC 2.3.1.39, 2.3.1.85, 2.3.1.86
   H+ + Malonyl-CoA + ACP <-> CoA + Malonyl-acyl-carrierprotein-  (cytosol)
   Genes: tes:BW730_04750

17. ACCOACr, EC 6.4.1.2
   ATP + Acetyl-CoA + H2CO3 -> Malonyl-CoA + ADP + Phosphate + H+  (cytosol)
   Genes: nfr:ERS450000_04853 or pami:JCM7686_pAMI4p084

18. Acyl-Coenzyme A Ligase, EC 6.2.1.3
   Palmitate + ATP + CoA -> Palmitoyl-CoA + PPi + AMP + H+  (cytosol)
   Genes: prv:G7070_09115 or gez:FE251_06220 or prv:G7070_01425

19. C-acyltransferase(decarboxylating, oxoacyl- and enoyl-reducing), EC 1.3.1.9, 2.3.1.86
   NAD + Myristoyl-ACP <-> (2E)-Tetradecenoyl-[acp] + NADH + 2 H+  (cytosol)
   Genes: ami:Amir_4851

20. C-acyltransferase(decarboxylating, oxoacyl- and enoyl-reducing and, EC 1.3.1.10, 2.3.1.85
   NADP + Myristoyl-ACP <-> NADPH + 2 H+ + (2E)-Tetradecenoyl-[acp]  (cytosol)
   Genes: ami:Amir_4851

21. Hexadecanoyl-[Acyl-Carrier Protein:Malonyl-Coa, EC 1.3.1.10, 2.3.1.85
   (2E)-Hexadecenoyl-[acp] + NADPH + H+ <-> NADP + hexadecanoyl-acp  (cytosol)
   Genes: ami:Amir_4851

22. 2enoyl-acp reductase (c16:0), EC 1.3.1.9, 2.3.1.86
   NAD + hexadecanoyl-acp <-> NADH + H+ + (2E)-Hexadecenoyl-[acp]  (cytosol)
   Genes: ami:Amir_4851

23. Enoyl-[Acyl-Carrier-Protein] Reductase (Nadph) (N-C8:0), EC 1.3.1.10, 1.3.1.39, 2.3.1.85
   (2E)-Octenoyl-[acp] + NADPH + H+ <-> NADP + Octanoyl-ACP  (cytosol)
   Genes: ami:Amir_4851

24. Trans Oct-2-Enoyl-[Acp] Reductase, EC 1.3.1.9, 2.3.1.86
   NAD + Octanoyl-ACP <-> NADH + H+ + (2E)-Octenoyl-[acp]  (cytosol)
   Genes: ami:Amir_4851

25. 2enoyl-acp reductase (c4:0), EC 1.3.1.9, 2.3.1.86
   NAD + Butyryl-ACP <-> But-2-enoyl-[acyl-carrier protein] + NADH + 2 H+  (cytosol)
   Genes: ami:Amir_4851

26. Enoyl-[Acyl-Carrier-Protein] Reductase (Nadph) (N-C4:0), EC 1.3.1.10
   NADPH + 2 H+ + But-2-enoyl-[acyl-carrier protein] <-> NADP + Butyryl-ACP  (cytosol)
   Genes: ami:Amir_4851

27. Trans Dodec-2-Enoyl-[Acp] Reductase, EC 1.3.1.9, 2.3.1.86
   NAD + Dodecanoyl-ACP <-> (2E)-Dodecenoyl-[acp] + NADH + 2 H+  (cytosol)
   Genes: ami:Amir_4851

28. Enoyl-[Acyl-Carrier-Protein] Reductase (Nadph) (N-C12:0), EC 1.3.1.10, 1.3.1.39, 2.3.1.85
   NADPH + 2 H+ + (2E)-Dodecenoyl-[acp] <-> NADP + Dodecanoyl-ACP  (cytosol)
   Genes: ami:Amir_4851

29. 2enoyl-acp reductase (c10:0), EC 1.3.1.9, 2.3.1.86
   NAD + Decanoyl-ACP <-> (2E)-Decenoyl-[acp] + NADH + 2 H+  (cytosol)
   Genes: ami:Amir_4851

30. Enoyl-[Acyl-Carrier-Protein] Reductase (Nadph) (N-C10:0), EC 1.3.1.10, 2.3.1.85
   NADPH + 2 H+ + (2E)-Decenoyl-[acp] <-> NADP + Decanoyl-ACP  (cytosol)
   Genes: ami:Amir_4851

31. Enoyl-[Acyl-Carrier-Protein] Reductase (Nadph) (N-C6:0), EC 1.3.1.10, 1.3.1.39, 2.3.1.85
   (2E)-Hexenoyl-[acp] + NADPH + H+ <-> NADP + Hexanoyl-ACP  (cytosol)
   Genes: ami:Amir_4851

32. Trans Hex-2-Enoyl-[Acp]-Reductase, EC 1.3.1.9, 2.3.1.86
   NAD + Hexanoyl-ACP <-> NADH + H+ + (2E)-Hexenoyl-[acp]  (cytosol)
   Genes: ami:Amir_4851

Subsystem: Fatty acid biosynthesis